Card19
Organism: Mus musculus (translated from human by orthology)
Identifier: Q9D1I2
Protein name: Caspase recruitment domain-containing protein 19

Regulation collected from pathway and interaction resources:
- Atm (Serine-protein kinase ATM) acts on Card19 [SPIKE; PMID 17525332]